Complex: Predicted complex ADNP-EHMT1-ZMYM2-ZMYM3 and others
Organism: Homo sapiens
Complex Portal accession: CPX-20564

Components:
- ZMYM3 (Zinc finger MYM-type protein 3, UniProt Q14202)
- ZMYM4 (Zinc finger MYM-type protein 4, UniProt Q5VZL5)
- ZSCAN5A (Zinc finger and SCAN domain-containing protein 5A, UniProt Q9BUG6)
- ADNP (Activity-dependent neuroprotector homeobox protein, UniProt Q9H2P0)
- EHMT1 (Histone-lysine N-methyltransferase EHMT1, UniProt Q9H9B1)
- ZMYM2 (Zinc finger MYM-type protein 2, UniProt Q9UBW7)

hu.MAP: huMAP3_08464.1
Evidence: machine learning method evidence used in automatic assertion (ECO:0008004)